Glycerophospholipid metabolism in Ruminobacter amylophilus DSM 1361
Subsystem of EMBL GEMs Ruminobacter amylophilus DSM 1361, a genome-scale metabolic model of Ruminobacter amylophilus DSM 1361. It holds 135 reactions and 14 genes.
The model file names no subsystems; reactions are grouped by the subsystem or pathway that their identifiers have in BiGG, VMH, KEGG or MetaCyc, so a group may be only a fragment of its pathway.

1. Acyl-(acyl carrier protein):phosphate acyltransferase (C12:0)
   Dodecanoyl-ACP (n-C12:0ACP) + H+ + Phosphate -> Acyl carrier protein + Dodecanoly-phosphate (n-C12:0)  (cytosol)
   Genes: WP_031578692.1 and WP_093141611.1

2. Acyl-phosphate:glycerol-3-phosphate acyltransferase (C12:0)
   Dodecanoly-phosphate (n-C12:0) + Glycerol 3-phosphate -> 1-dodecanoyl-sn-glycerol 3-phosphate + H+ + Phosphate  (cytosol)

3. 1-tetradecanoyl-sn-glycerol 3-phosphate O-acyltransferase (n-C12:0), EC 2.3.1.51
   1-dodecanoyl-sn-glycerol 3-phosphate + Dodecanoyl-ACP (n-C12:0ACP) -> Acyl carrier protein + 1,2-didodecanoyl-sn-glycerol 3-phosphate  (cytosol)
   Genes: WP_093140254.1 or WP_093140584.1

4. CDP-diacylglycerol synthetase (n-C12:0), EC 2.7.7.41
   CTP + H+ + 1,2-didodecanoyl-sn-glycerol 3-phosphate -> CDP-1,2-didodecanoylglycerol + Diphosphate  (cytosol)
   Genes: WP_093140981.1

5. Phosphatidylglycerol synthase (n-C12:0), EC 2.7.8.5
   CDP-1,2-didodecanoylglycerol + Glycerol 3-phosphate -> CMP + H+ + Phosphatidylglycerophosphate (didodecanoyl, n-C12:0)  (cytosol)
   Genes: WP_093141308.1

6. Phosphatidylglycerol phosphate phosphatase (n-C14:0), EC 3.1.3.27
   H2O + Phosphatidylglycerophosphate (didodecanoyl, n-C12:0) -> Phosphatidylglycerol (didodecanoyl, n-C12:0) + Phosphate  (cytosol)
   Genes: WP_051621980.1

7. Phosphatidylserine syntase (n-C12:0), EC 2.7.8.8
   CDP-1,2-didodecanoylglycerol + L-Serine -> CMP + H+ + Phosphatidylserine (didodecanoyl, n-C12:0)  (cytosol)
   Genes: WP_093141477.1

8. Phosphatidylserine decarboxylase (n-C12:0), EC 4.1.1.65
   H+ + Phosphatidylserine (didodecanoyl, n-C12:0) -> CO2 + Phosphatidylethanolamine (didodecanoyl, n-C12:0)  (cytosol)
   Genes: WP_093140092.1

9. Acyl-(acyl carrier protein):phosphate acyltransferase (C14:0)
   H+ + Myristoyl-ACP (n-C14:0ACP) + Phosphate -> Acyl carrier protein + Tetradecanoyl-phosphate (n-C14:0)  (cytosol)
   Genes: WP_031578692.1 and WP_093141611.1

10. Acyl-phosphate:glycerol-3-phosphate acyltransferase (C14:0)
   Glycerol 3-phosphate + Tetradecanoyl-phosphate (n-C14:0) -> 1-tetradecanoyl-sn-glycerol 3-phosphate + H+ + Phosphate  (cytosol)

11. 1-tetradecanoyl-sn-glycerol 3-phosphate O-acyltransferase (n-C14:0), EC 2.3.1.51
   1-tetradecanoyl-sn-glycerol 3-phosphate + Myristoyl-ACP (n-C14:0ACP) -> Acyl carrier protein + 1,2-ditetradecanoyl-sn-glycerol 3-phosphate  (cytosol)
   Genes: WP_093140254.1 or WP_093140584.1

12. CDP-diacylglycerol synthetase (n-C14:0), EC 2.7.7.41
   CTP + H+ + 1,2-ditetradecanoyl-sn-glycerol 3-phosphate -> CDP-1,2-ditetradecanoylglycerol + Diphosphate  (cytosol)
   Genes: WP_093140981.1

13. Phosphatidylglycerol synthase (n-C14:0)
   CDP-1,2-ditetradecanoylglycerol + Glycerol 3-phosphate -> CMP + H+ + Phosphatidylglycerophosphate (ditetradecanoyl, n-C14:0)  (cytosol)
   Genes: WP_093141308.1

14. Phosphatidylglycerol phosphate phosphatase (n-C14:0)
   H2O + Phosphatidylglycerophosphate (ditetradecanoyl, n-C14:0) -> Phosphatidylglycerol (ditetradecanoyl, n-C14:0) + Phosphate  (cytosol)
   Genes: WP_051621980.1

15. Phosphatidylserine syntase (n-C14:0)
   CDP-1,2-ditetradecanoylglycerol + L-Serine -> CMP + H+ + Phosphatidylserine (ditetradecanoyl, n-C14:0)  (cytosol)
   Genes: WP_093141477.1

16. Phosphatidylserine decarboxylase (n-C14:0)
   H+ + Phosphatidylserine (ditetradecanoyl, n-C14:0) -> CO2 + Phosphatidylethanolamine (ditetradecanoyl, n-C14:0)  (cytosol)
   Genes: WP_093140092.1

17. Acyl-(acyl carrier protein):phosphate acyltransferase (C14:1)
   H+ + Phosphate + Cis-tetradec-7-enoyl-[acyl-carrier protein] (n-C14:1) -> Acyl carrier protein + Tetradecanoyl-phosphate (n-C14:1)  (cytosol)
   Genes: WP_031578692.1 and WP_093141611.1

18. Acyl-phosphate:glycerol-3-phosphate acyltransferase (C14:1)
   Glycerol 3-phosphate + Tetradecanoyl-phosphate (n-C14:1) -> 1-tetradec-7-enoyl-sn-glycerol 3-phosphate + H+ + Phosphate  (cytosol)

19. 1-tetradec-7-enoyl-sn-glycerol 3-phosphate O-acyltransferase (n-C14:1), EC 2.3.1.51
   1-tetradec-7-enoyl-sn-glycerol 3-phosphate + Cis-tetradec-7-enoyl-[acyl-carrier protein] (n-C14:1) -> Acyl carrier protein + 1,2-ditetradec-7-enoyl-sn-glycerol 3-phosphate  (cytosol)
   Genes: WP_093140584.1

20. CDP-diacylglycerol synthetase (n-C14:1), EC 2.7.7.41
   CTP + H+ + 1,2-ditetradec-7-enoyl-sn-glycerol 3-phosphate -> CDP-1,2-ditetradec-7-enoylglycerol + Diphosphate  (cytosol)
   Genes: WP_093140981.1

21. Phosphatidylglycerol synthase (n-C14:1)
   CDP-1,2-ditetradec-7-enoylglycerol + Glycerol 3-phosphate -> CMP + H+ + Phosphatidylglycerophosphate (ditetradec-7-enoyl, n-C14:1)  (cytosol)
   Genes: WP_093141308.1

22. Phosphatidylglycerol phosphate phosphatase (n-C14:1)
   H2O + Phosphatidylglycerophosphate (ditetradec-7-enoyl, n-C14:1) -> Phosphatidylglycerol (ditetradec-7-enoyl, n-C14:1) + Phosphate  (cytosol)
   Genes: WP_051621980.1

23. Phosphatidylserine syntase (n-C14:1)
   CDP-1,2-ditetradec-7-enoylglycerol + L-Serine -> CMP + H+ + Phosphatidylserine (ditetradec-7-enoyl, n-C14:1)  (cytosol)
   Genes: WP_093141477.1

24. Phosphatidylserine decarboxylase (n-C14:1)
   H+ + Phosphatidylserine (ditetradec-7-enoyl, n-C14:1) -> CO2 + Phosphatidylethanolamine (ditetradec-7-enoyl, n-C14:1)  (cytosol)
   Genes: WP_093140092.1

25. Acyl-(acyl carrier protein):phosphate acyltransferase (C16:0)
   H+ + Palmitoyl-ACP (n-C16:0ACP) + Phosphate -> Acyl carrier protein + Hexadecanoyl-phosphate (n-C16:0)  (cytosol)
   Genes: WP_031578692.1 and WP_093141611.1

26. Acyl-phosphate:glycerol-3-phosphate acyltransferase (C16:0)
   Glycerol 3-phosphate + Hexadecanoyl-phosphate (n-C16:0) -> 1-hexadecanoyl-sn-glycerol 3-phosphate + H+ + Phosphate  (cytosol)

27. 1-hexadecanoyl-sn-glycerol 3-phosphate O-acyltransferase (n-C16:0), EC 2.3.1.51
   1-hexadecanoyl-sn-glycerol 3-phosphate + Palmitoyl-ACP (n-C16:0ACP) -> Acyl carrier protein + 1,2-dihexadecanoyl-sn-glycerol 3-phosphate  (cytosol)
   Genes: WP_093140254.1 or WP_093140584.1

28. CDP-diacylglycerol synthetase (n-C16:0), EC 2.7.7.41
   CTP + H+ + 1,2-dihexadecanoyl-sn-glycerol 3-phosphate -> CDP-1,2-dihexadecanoylglycerol + Diphosphate  (cytosol)
   Genes: WP_093140981.1

29. CDPPT160
   CDP-1,2-dihexadecanoylglycerol + Myo-Inositol -> CMP + H+ + Phosphatidyl 1D myo inositol  (cytosol)

30. Phosphatidylglycerol synthase (n-C16:0), EC 2.7.8.5
   CDP-1,2-dihexadecanoylglycerol + Glycerol 3-phosphate -> CMP + H+ + Phosphatidylglycerophosphate (dihexadecanoyl, n-C16:0)  (cytosol)
   Genes: WP_093141308.1

31. Phosphatidylglycerol phosphate phosphatase (n-C16:0), EC 3.1.3.27
   H2O + Phosphatidylglycerophosphate (dihexadecanoyl, n-C16:0) -> Phosphatidylglycerol (dihexadecanoyl, n-C16:0) + Phosphate  (cytosol)
   Genes: WP_051621980.1

32. Phosphatidylserine syntase (n-C16:0), EC 2.7.8.8
   CDP-1,2-dihexadecanoylglycerol + L-Serine -> CMP + H+ + Phosphatidylserine (dihexadecanoyl, n-C16:0)  (cytosol)
   Genes: WP_093141477.1

33. Phosphatidylserine decarboxylase (n-C16:0), EC 4.1.1.65
   H+ + Phosphatidylserine (dihexadecanoyl, n-C16:0) -> CO2 + Phosphatidylethanolamine (dihexadecanoyl, n-C16:0)  (cytosol)
   Genes: WP_093140092.1

34. Acyl-(acyl carrier protein):phosphate acyltransferase (C16:1)
   H+ + Cis-hexadec-9-enoyl-[acyl-carrier protein] (n-C16:1) + Phosphate -> Acyl carrier protein + Hexadecanoyl-phosphate (n-C16:1)  (cytosol)
   Genes: WP_031578692.1 and WP_093141611.1

35. Acyl-phosphate:glycerol-3-phosphate acyltransferase (C16:1)
   Glycerol 3-phosphate + Hexadecanoyl-phosphate (n-C16:1) -> 1-hexadec-9-enoyl-sn-glycerol 3-phosphate + H+ + Phosphate  (cytosol)

36. 1-hexadec-7-enoyl-sn-glycerol 3-phosphate O-acyltransferase (n-C16:1), EC 2.3.1.51
   1-hexadec-9-enoyl-sn-glycerol 3-phosphate + Cis-hexadec-9-enoyl-[acyl-carrier protein] (n-C16:1) -> Acyl carrier protein + 1,2-dihexadec-9-enoyl-sn-glycerol 3-phosphate  (cytosol)
   Genes: WP_093140254.1 or WP_093140584.1

37. CDP-diacylglycerol synthetase (n-C16:1), EC 2.7.7.41
   CTP + H+ + 1,2-dihexadec-9-enoyl-sn-glycerol 3-phosphate -> CDP-1,2-dihexadec-9-enoylglycerol + Diphosphate  (cytosol)
   Genes: WP_093140981.1

38. Phosphatidylglycerol synthase (n-C16:1), EC 2.7.8.5
   CDP-1,2-dihexadec-9-enoylglycerol + Glycerol 3-phosphate -> CMP + H+ + Phosphatidylglycerophosphate (dihexadec-9-enoyl, n-C16:1)  (cytosol)
   Genes: WP_093141308.1

39. Phosphatidylglycerol phosphate phosphatase (n-C16:1), EC 3.1.3.27
   H2O + Phosphatidylglycerophosphate (dihexadec-9-enoyl, n-C16:1) -> Phosphatidylglycerol (dihexadec-9-enoyl, n-C16:1) + Phosphate  (cytosol)
   Genes: WP_051621980.1

40. Phosphatidylserine syntase (n-C16:1), EC 2.7.8.8
   CDP-1,2-dihexadec-9-enoylglycerol + L-Serine -> CMP + H+ + Phosphatidylserine (dihexadec-9-enoyl, n-C16:1)  (cytosol)
   Genes: WP_093141477.1

41. Phosphatidylserine decarboxylase (n-C16:1), EC 4.1.1.65
   H+ + Phosphatidylserine (dihexadec-9-enoyl, n-C16:1) -> CO2 + Phosphatidylethanolamine (dihexadec-9enoyl, n-C16:1)  (cytosol)
   Genes: WP_093140092.1

42. Acyl-(acyl carrier protein):phosphate acyltransferase (C18:0)
   H+ + Octadecanoyl-ACP (n-C18:0ACP) + Phosphate -> Acyl carrier protein + Octadecanoyl-phosphate (n-C18:0)  (cytosol)
   Genes: WP_031578692.1 and WP_093141611.1

43. Acyl-phosphate:glycerol-3-phosphate acyltransferase (C18:0)
   Glycerol 3-phosphate + Octadecanoyl-phosphate (n-C18:0) -> 1-octadecanoyl-sn-glycerol 3-phosphate + H+ + Phosphate  (cytosol)

44. 1-octadecanoyl-sn-glycerol 3-phosphate O-acyltransferase (n-C18:0), EC 2.3.1.51
   1-octadecanoyl-sn-glycerol 3-phosphate + Octadecanoyl-ACP (n-C18:0ACP) -> Acyl carrier protein + 1,2-dioctadecanoyl-sn-glycerol 3-phosphate  (cytosol)
   Genes: WP_093140254.1 or WP_093140584.1

45. CDP-diacylglycerol synthetase (n-C18:0), EC 2.7.7.41
   CTP + H+ + 1,2-dioctadecanoyl-sn-glycerol 3-phosphate -> CDP-1,2-dioctadecanoylglycerol + Diphosphate  (cytosol)
   Genes: WP_093140981.1

46. Phosphatidylglycerol synthase (n-C18:0), EC 2.7.8.5
   CDP-1,2-dioctadecanoylglycerol + Glycerol 3-phosphate -> CMP + H+ + Phosphatidylglycerophosphate (dioctadecanoyl, n-C18:0)  (cytosol)
   Genes: WP_093141308.1

47. Phosphatidylglycerol phosphate phosphatase (n-C18:0), EC 3.1.3.27
   H2O + Phosphatidylglycerophosphate (dioctadecanoyl, n-C18:0) -> Phosphatidylglycerol (dioctadecanoyl, n-C18:0) + Phosphate  (cytosol)
   Genes: WP_051621980.1

48. Phosphatidylserine syntase (n-C18:0), EC 2.7.8.8
   CDP-1,2-dioctadecanoylglycerol + L-Serine -> CMP + H+ + Phosphatidylserine (dioctadecanoyl, n-C18:0)  (cytosol)
   Genes: WP_093141477.1

49. Phosphatidylserine decarboxylase (n-C18:0), EC 4.1.1.65
   H+ + Phosphatidylserine (dioctadecanoyl, n-C18:0) -> CO2 + Phosphatidylethanolamine (dioctadecanoyl, n-C18:0)  (cytosol)
   Genes: WP_093140092.1

50. Acyl-(acyl carrier protein):phosphate acyltransferase (C18:1)
   H+ + Cis-octadec-11-enoyl-[acyl-carrier protein] (n-C18:1) + Phosphate -> Acyl carrier protein + Octadecanoyl-phosphate (n-C18:1)  (cytosol)
   Genes: WP_031578692.1 and WP_093141611.1

51. Acyl-phosphate:glycerol-3-phosphate acyltransferase (C18:1)
   Glycerol 3-phosphate + Octadecanoyl-phosphate (n-C18:1) -> 1-octadec-11-enoyl-sn-glycerol 3-phosphate + H+ + Phosphate  (cytosol)

52. 1-octadec-7-enoyl-sn-glycerol 3-phosphate O-acyltransferase (n-C18:1), EC 2.3.1.51
   1-octadec-11-enoyl-sn-glycerol 3-phosphate + Cis-octadec-11-enoyl-[acyl-carrier protein] (n-C18:1) -> Acyl carrier protein + 1,2-dioctadec-11-enoyl-sn-glycerol 3-phosphate  (cytosol)
   Genes: WP_093140254.1 or WP_093140584.1

53. CDP-diacylglycerol synthetase (n-C18:1), EC 2.7.7.41
   CTP + H+ + 1,2-dioctadec-11-enoyl-sn-glycerol 3-phosphate -> CDP-1,2-dioctadec-11-enoylglycerol + Diphosphate  (cytosol)
   Genes: WP_093140981.1

54. Phosphatidylglycerol synthase (n-C18:1), EC 2.7.8.5
   CDP-1,2-dioctadec-11-enoylglycerol + Glycerol 3-phosphate -> CMP + H+ + Phosphatidylglycerophosphate (dioctadec-11-enoyl, n-C18:1)  (cytosol)
   Genes: WP_093141308.1

55. Phosphatidylglycerol phosphate phosphatase (n-C18:1), EC 3.1.3.27
   H2O + Phosphatidylglycerophosphate (dioctadec-11-enoyl, n-C18:1) -> Phosphatidylglycerol (dioctadec-11-enoyl, n-C18:1) + Phosphate  (cytosol)
   Genes: WP_051621980.1

56. Phosphatidylserine syntase (n-C18:1), EC 2.7.8.8
   CDP-1,2-dioctadec-11-enoylglycerol + L-Serine -> CMP + H+ + Phosphatidylserine (dioctadec-11-enoyl, n-C18:1)  (cytosol)
   Genes: WP_093141477.1

57. Phosphatidylserine decarboxylase (n-C18:1), EC 4.1.1.65
   H+ + Phosphatidylserine (dioctadec-11-enoyl, n-C18:1) -> CO2 + Phosphatidylethanolamine (dioctadec-11-enoyl, n-C18:1)  (cytosol)
   Genes: WP_093140092.1

58. Diacylglycerol kinase (n-C12:0)
   1,2-Diacyl-sn-glycerol (didodecanoyl, n-C12:0) + ATP -> ADP + H+ + 1,2-didodecanoyl-sn-glycerol 3-phosphate  (cytosol)
   Genes: WP_093141112.1

59. Diacylglycerol kinase (n-C14:0)
   1,2-Diacyl-sn-glycerol (ditetradecanoyl, n-C14:0) + ATP -> ADP + H+ + 1,2-ditetradecanoyl-sn-glycerol 3-phosphate  (cytosol)
   Genes: WP_093141112.1

60. Diacylglycerol kinase (n-C14:1)
   1,2-Diacyl-sn-glycerol (ditetradec-7-enoyl, n-C14:1) + ATP -> ADP + H+ + 1,2-ditetradec-7-enoyl-sn-glycerol 3-phosphate  (cytosol)
   Genes: WP_093141112.1

61. Diacylglycerol kinase (n-C16:0), EC 2.7.1.107
   1,2-Diacyl-sn-glycerol (dihexadecanoyl, n-C16:0) + ATP -> ADP + H+ + 1,2-dihexadecanoyl-sn-glycerol 3-phosphate  (cytosol)
   Genes: WP_093141112.1

62. Diacylglycerol kinase (n-C16:1)
   1,2-Diacyl-sn-glycerol (dihexadec-9-enoyl, n-C16:1) + ATP -> ADP + H+ + 1,2-dihexadec-9-enoyl-sn-glycerol 3-phosphate  (cytosol)
   Genes: WP_093141112.1

63. Diacylglycerol kinase (n-C18:0)
   1,2-Diacyl-sn-glycerol (dioctadecanoyl, n-C18:0) + ATP -> ADP + H+ + 1,2-dioctadecanoyl-sn-glycerol 3-phosphate  (cytosol)
   Genes: WP_093141112.1

64. Diacylglycerol kinase (n-C18:1)
   1,2-Diacyl-sn-glycerol (dioctadec-11-enoyl, n-C18:1) + ATP -> ADP + H+ + 1,2-dioctadec-11-enoyl-sn-glycerol 3-phosphate  (cytosol)
   Genes: WP_093141112.1

65. Glycerol-3-phosphate dehydrogenase (NADP), EC 1.1.1.94
   Dihydroxyacetone phosphate + H+ + NADPH -> Glycerol 3-phosphate + NADP+  (cytosol)
   Genes: WP_031578216.1

66. Glycerol-3-phosphate acyltransferase (C12:0), EC 2.3.1.15
   Dodecanoyl-ACP (n-C12:0ACP) + Glycerol 3-phosphate -> 1-dodecanoyl-sn-glycerol 3-phosphate + Acyl carrier protein  (cytosol)
   Genes: WP_093142421.1 or (WP_031578692.1 and WP_093142421.1)

67. Glycerol-3-phosphate acyltransferase (C14:0), EC 2.3.1.15
   Glycerol 3-phosphate + Myristoyl-ACP (n-C14:0ACP) -> 1-tetradecanoyl-sn-glycerol 3-phosphate + Acyl carrier protein  (cytosol)
   Genes: WP_093142421.1 or (WP_031578692.1 and WP_093142421.1)

68. Glycerol-3-phosphate acyltransferase (C14:1), EC 2.3.1.15
   Glycerol 3-phosphate + Cis-tetradec-7-enoyl-[acyl-carrier protein] (n-C14:1) -> 1-tetradec-7-enoyl-sn-glycerol 3-phosphate + Acyl carrier protein  (cytosol)
   Genes: WP_093142421.1 or (WP_031578692.1 and WP_093142421.1)

69. Glycerol-3-phosphate acyltransferase (C16:0), EC 2.3.1.15
   Glycerol 3-phosphate + Palmitoyl-ACP (n-C16:0ACP) -> 1-hexadecanoyl-sn-glycerol 3-phosphate + Acyl carrier protein  (cytosol)
   Genes: WP_093142421.1 or (WP_031578692.1 and WP_093142421.1)

70. Glycerol-3-phosphate acyltransferase (C16:1), EC 2.3.1.15
   Glycerol 3-phosphate + Cis-hexadec-9-enoyl-[acyl-carrier protein] (n-C16:1) -> 1-hexadec-9-enoyl-sn-glycerol 3-phosphate + Acyl carrier protein  (cytosol)
   Genes: WP_093142421.1 or (WP_031578692.1 and WP_093142421.1)

71. Glycerol-3-phosphate acyltransferase (C18:0), EC 2.3.1.15
   Glycerol 3-phosphate + Octadecanoyl-ACP (n-C18:0ACP) -> 1-octadecanoyl-sn-glycerol 3-phosphate + Acyl carrier protein  (cytosol)
   Genes: WP_093142421.1 or (WP_031578692.1 and WP_093142421.1)

72. Glycerol-3-phosphate acyltransferase (C18:1), EC 2.3.1.15
   Glycerol 3-phosphate + Cis-octadec-11-enoyl-[acyl-carrier protein] (n-C18:1) -> 1-octadec-11-enoyl-sn-glycerol 3-phosphate + Acyl carrier protein  (cytosol)
   Genes: WP_093142421.1 or (WP_031578692.1 and WP_093142421.1)

73. Glycerophosphodiester phosphodiesterase (Glycerophosphocholine), EC 3.1.4.46
   Sn-Glycero-3-phosphocholine + H2O -> Choline + Glycerol 3-phosphate + H+  (periplasm)

74. Glycerophosphodiester phosphodiesterase (Glycerophosphoserine), EC 3.1.4.46
   Glycerophosphoserine + H2O -> Glycerol 3-phosphate + H+ + L-Serine  (periplasm)

75. Glycerophosphodiester phosphodiesterase (Glycerophosphoinositol), EC 3.1.4.44
   Sn-Glycero-3-phospho-1-inositol + H2O -> Glycerol 3-phosphate + H+ + Myo-Inositol  (periplasm)

76. Lysophospholipase L2 (2-acylglycerophosphotidate, n-C16:0), EC 3.1.1.5
   2-hexadecanoyl-sn-glycerol 3-phosphate + H2O -> Glycerol 3-phosphate + 2 H+ + Hexadecanoate (n-C16:0)  (cytosol)
   Genes: WP_093142666.1

77. 2-acyl-glycerophospho-ethanolamine acyltransferase (n-C16:0), EC 2.3.1.40
   2-Acyl-sn-glycero-3-phosphoethanolamine (n-C16:0) + ATP + Hexadecanoate (n-C16:0) -> AMP + Phosphatidylethanolamine (dihexadecanoyl, n-C16:0) + Diphosphate  (cytosol)
   Genes: WP_093142917.1

78. 2-acyl-glycerophospho-glycerol acyltransferase (n-C16:0)
   2-Acyl-sn-glycero-3-phosphoglycerol (n-C16:0) + ATP + Hexadecanoate (n-C16:0) -> AMP + Phosphatidylglycerol (dihexadecanoyl, n-C16:0) + Diphosphate  (cytosol)
   Genes: WP_093142917.1

79. Lysophospholipase L2 (2-acylglycerophosphoethanolamine, n-C12:0)
   2-Acyl-sn-glycero-3-phosphoethanolamine (n-C12:0) + H2O -> Dodecanoate (n-C12:0) + Sn-Glycero-3-phosphoethanolamine + H+  (cytosol)
   Genes: WP_093142666.1

80. 2-acyl-glycerophospho-ethanolamine acyltransferase (n-C12:0)
   2-Acyl-sn-glycero-3-phosphoethanolamine (n-C12:0) + ATP + Dodecanoate (n-C12:0) -> AMP + Phosphatidylethanolamine (didodecanoyl, n-C12:0) + Diphosphate  (cytosol)
   Genes: WP_093142917.1

81. 2-acyl-glycerophospho-glycerol acyltransferase (n-C12:0)
   2-Acyl-sn-glycero-3-phosphoglycerol (n-C12:0) + ATP + Dodecanoate (n-C12:0) -> AMP + Phosphatidylglycerol (didodecanoyl, n-C12:0) + Diphosphate  (cytosol)
   Genes: WP_093142917.1

82. Glycerophosphodiester phosphodiesterase (Glycerophosphoethanolamine), EC 3.1.4.46
   Sn-Glycero-3-phosphoethanolamine + H2O -> Ethanolamine + Glycerol 3-phosphate + H+  (cytosol)

83. Lysophospholipase L2 (2-acylglycerophosphoethanolamine, n-C14:0)
   2-Acyl-sn-glycero-3-phosphoethanolamine (n-C14:0) + H2O -> Sn-Glycero-3-phosphoethanolamine + H+ + Tetradecanoate (n-C14:0)  (cytosol)
   Genes: WP_093142666.1

84. 2-acyl-glycerophospho-ethanolamine acyltransferase (n-C14:0)
   2-Acyl-sn-glycero-3-phosphoethanolamine (n-C14:0) + ATP + Tetradecanoate (n-C14:0) -> AMP + Phosphatidylethanolamine (ditetradecanoyl, n-C14:0) + Diphosphate  (cytosol)
   Genes: WP_093142917.1

85. 2-acyl-glycerophospho-glycerol acyltransferase (n-C14:0)
   2-Acyl-sn-glycero-3-phosphoglycerol (n-C14:0) + ATP + Tetradecanoate (n-C14:0) -> AMP + Phosphatidylglycerol (ditetradecanoyl, n-C14:0) + Diphosphate  (cytosol)
   Genes: WP_093142917.1

86. Lysophospholipase L2 (2-acylglycerophosphoethanolamine, n-C14:1)
   2-Acyl-sn-glycero-3-phosphoethanolamine (n-C14:1) + H2O -> Sn-Glycero-3-phosphoethanolamine + H+ + Tetradecenoate (n-C14:1)  (cytosol)
   Genes: WP_093142666.1

87. 2-acyl-glycerophospho-ethanolamine acyltransferase (n-C14:1)
   2-Acyl-sn-glycero-3-phosphoethanolamine (n-C14:1) + ATP + Tetradecenoate (n-C14:1) -> AMP + Phosphatidylethanolamine (ditetradec-7-enoyl, n-C14:1) + Diphosphate  (cytosol)
   Genes: WP_093142917.1

88. 2-acyl-glycerophospho-glycerol acyltransferase (n-C14:1)
   2-Acyl-sn-glycero-3-phosphoglycerol (n-C14:1) + ATP + Tetradecenoate (n-C14:1) -> AMP + Phosphatidylglycerol (ditetradec-7-enoyl, n-C14:1) + Diphosphate  (cytosol)
   Genes: WP_093142917.1

89. Lysophospholipase L2 (2-acylglycerophosphoethanolamine, n-C16:0), EC 3.1.1.5
   2-Acyl-sn-glycero-3-phosphoethanolamine (n-C16:0) + H2O -> Sn-Glycero-3-phosphoethanolamine + H+ + Hexadecanoate (n-C16:0)  (cytosol)
   Genes: WP_093142666.1

90. Lysophospholipase L2 (2-acylglycerophosphoethanolamine, n-C16:1)
   2-Acyl-sn-glycero-3-phosphoethanolamine (n-C16:1) + H2O -> Sn-Glycero-3-phosphoethanolamine + H+ + Hexadecenoate (n-C16:1)  (cytosol)
   Genes: WP_093142666.1

91. 2-acyl-glycerophospho-ethanolamine acyltransferase (n-C16:1)
   2-Acyl-sn-glycero-3-phosphoethanolamine (n-C16:1) + ATP + Hexadecenoate (n-C16:1) -> AMP + Phosphatidylethanolamine (dihexadec-9enoyl, n-C16:1) + Diphosphate  (cytosol)
   Genes: WP_093142917.1

92. 2-acyl-glycerophospho-glycerol acyltransferase (n-C16:1)
   2-Acyl-sn-glycero-3-phosphoglycerol (n-C16:1) + ATP + Hexadecenoate (n-C16:1) -> AMP + Phosphatidylglycerol (dihexadec-9-enoyl, n-C16:1) + Diphosphate  (cytosol)
   Genes: WP_093142917.1

93. Lysophospholipase L2 (2-acylglycerophosphoethanolamine, n-C18:0), EC 3.1.1.5
   2-Acyl-sn-glycero-3-phosphoethanolamine (n-C18:0) + H2O -> Sn-Glycero-3-phosphoethanolamine + H+ + Octadecanoate (n-C18:0)  (cytosol)
   Genes: WP_093142666.1

94. 2-acyl-glycerophospho-ethanolamine acyltransferase (n-C18:0), EC 2.3.1.40
   2-Acyl-sn-glycero-3-phosphoethanolamine (n-C18:0) + ATP + Octadecanoate (n-C18:0) -> AMP + Phosphatidylethanolamine (dioctadecanoyl, n-C18:0) + Diphosphate  (cytosol)
   Genes: WP_093142917.1

95. 2-acyl-glycerophospho-glycerol acyltransferase (n-C18:0)
   2-Acyl-sn-glycero-3-phosphoglycerol (n-C18:0) + ATP + Octadecanoate (n-C18:0) -> AMP + Phosphatidylglycerol (dioctadecanoyl, n-C18:0) + Diphosphate  (cytosol)
   Genes: WP_093142917.1

96. Lysophospholipase L2 (2-acylglycerophosphoethanolamine, n-C18:1)
   2-Acyl-sn-glycero-3-phosphoethanolamine (n-C18:1) + H2O -> Sn-Glycero-3-phosphoethanolamine + H+ + Octadecenoate (n-C18:1)  (cytosol)
   Genes: WP_093142666.1

97. 2-acyl-glycerophospho-ethanolamine acyltransferase (n-C18:1)
   2-Acyl-sn-glycero-3-phosphoethanolamine (n-C18:1) + ATP + Octadecenoate (n-C18:1) -> AMP + Phosphatidylethanolamine (dioctadec-11-enoyl, n-C18:1) + Diphosphate  (cytosol)
   Genes: WP_093142917.1

98. 2-acyl-glycerophospho-glycerol acyltransferase (n-C18:1)
   2-Acyl-sn-glycero-3-phosphoglycerol (n-C18:1) + ATP + Octadecenoate (n-C18:1) -> AMP + Phosphatidylglycerol (dioctadec-11-enoyl, n-C18:1) + Diphosphate  (cytosol)
   Genes: WP_093142917.1

99. Lysophospholipase L2 (2-acylglycerophosphoglycerol, n-C12:0)
   2-Acyl-sn-glycero-3-phosphoglycerol (n-C12:0) + H2O -> Dodecanoate (n-C12:0) + Glycerophosphoglycerol + H+  (cytosol)
   Genes: WP_093142666.1

100. Glycerophosphodiester phosphodiesterase (Glycerophosphoglycerol), EC 3.1.4.46
   Glycerophosphoglycerol + H2O -> Glycerol + Glycerol 3-phosphate + H+  (cytosol)

101. Lysophospholipase L2 (2-acylglycerophosphoglycerol, n-C14:0)
   2-Acyl-sn-glycero-3-phosphoglycerol (n-C14:0) + H2O -> Glycerophosphoglycerol + H+ + Tetradecanoate (n-C14:0)  (cytosol)
   Genes: WP_093142666.1

102. Lysophospholipase L2 (2-acylglycerophosphoglycerol, n-C14:1)
   2-Acyl-sn-glycero-3-phosphoglycerol (n-C14:1) + H2O -> Glycerophosphoglycerol + H+ + Tetradecenoate (n-C14:1)  (cytosol)
   Genes: WP_093142666.1

103. Lysophospholipase L2 (2-acylglycerophosphoglycerol, n-C16:0)
   2-Acyl-sn-glycero-3-phosphoglycerol (n-C16:0) + H2O -> Glycerophosphoglycerol + H+ + Hexadecanoate (n-C16:0)  (cytosol)
   Genes: WP_093142666.1

104. Lysophospholipase L2 (2-acylglycerophosphoglycerol, n-C16:1)
   2-Acyl-sn-glycero-3-phosphoglycerol (n-C16:1) + H2O -> Glycerophosphoglycerol + H+ + Hexadecenoate (n-C16:1)  (cytosol)
   Genes: WP_093142666.1

105. Lysophospholipase L2 (2-acylglycerophosphoglycerol, n-C18:0)
   2-Acyl-sn-glycero-3-phosphoglycerol (n-C18:0) + H2O -> Glycerophosphoglycerol + H+ + Octadecanoate (n-C18:0)  (cytosol)
   Genes: WP_093142666.1

106. Lysophospholipase L2 (2-acylglycerophosphoglycerol, n-C18:1)
   2-Acyl-sn-glycero-3-phosphoglycerol (n-C18:1) + H2O -> Glycerophosphoglycerol + H+ + Octadecenoate (n-C18:1)  (cytosol)
   Genes: WP_093142666.1

107. Phosphatidate phosphatase (periplasmic, n-C12:0)
   H2O + 1,2-didodecanoyl-sn-glycerol 3-phosphate -> 1,2-Diacyl-sn-glycerol (didodecanoyl, n-C12:0) + Phosphate  (periplasm)

108. Phosphatidate phosphatase (periplasmic, n-C14:0)
   H2O + 1,2-ditetradecanoyl-sn-glycerol 3-phosphate -> 1,2-Diacyl-sn-glycerol (ditetradecanoyl, n-C14:0) + Phosphate  (periplasm)

109. Phosphatidate phosphatase (periplasmic, n-C14:1)
   H2O + 1,2-ditetradec-7-enoyl-sn-glycerol 3-phosphate -> 1,2-Diacyl-sn-glycerol (ditetradec-7-enoyl, n-C14:1) + Phosphate  (periplasm)

110. Phosphatidate phosphatase (periplasmic, n-C16:1)
   H2O + 1,2-dihexadec-9-enoyl-sn-glycerol 3-phosphate -> 1,2-Diacyl-sn-glycerol (dihexadec-9-enoyl, n-C16:1) + Phosphate  (periplasm)

111. Phosphatidate phosphatase (periplasmic, n-C18:0)
   H2O + 1,2-dioctadecanoyl-sn-glycerol 3-phosphate -> 1,2-Diacyl-sn-glycerol (dioctadecanoyl, n-C18:0) + Phosphate  (periplasm)

112. Phosphatidate phosphatase (periplasmic, n-C18:1)
   H2O + 1,2-dioctadec-11-enoyl-sn-glycerol 3-phosphate -> 1,2-Diacyl-sn-glycerol (dioctadec-11-enoyl, n-C18:1) + Phosphate  (periplasm)

113. Phosphatidylglycerol phosphate phosphatase (periplasm, n-C14:0), EC 3.1.3.27
   H2O + Phosphatidylglycerophosphate (didodecanoyl, n-C12:0) -> Phosphatidylglycerol (didodecanoyl, n-C12:0) + Phosphate  (periplasm)
   Genes: WP_051621980.1

114. Phospholipase A1 (phosphatidylglycerol, n-C12:0) (periplasm)
   H2O + Phosphatidylglycerol (didodecanoyl, n-C12:0) -> 2-Acyl-sn-glycero-3-phosphoglycerol (n-C12:0) + Dodecanoate (n-C12:0) + H+  (periplasm)

115. Phosphatidylglycerol phosphate phosphatase (periplasm, n-C14:0)
   H2O + Phosphatidylglycerophosphate (ditetradecanoyl, n-C14:0) -> Phosphatidylglycerol (ditetradecanoyl, n-C14:0) + Phosphate  (periplasm)
   Genes: WP_051621980.1

116. Phospholipase A1 (phosphatidylglycerol, n-C14:0) (periplasm)
   H2O + Phosphatidylglycerol (ditetradecanoyl, n-C14:0) -> 2-Acyl-sn-glycero-3-phosphoglycerol (n-C14:0) + H+ + Tetradecanoate (n-C14:0)  (periplasm)

117. Phosphatidylglycerol phosphate phosphatase (periplasm, n-C14:1)
   H2O + Phosphatidylglycerophosphate (ditetradec-7-enoyl, n-C14:1) -> Phosphatidylglycerol (ditetradec-7-enoyl, n-C14:1) + Phosphate  (periplasm)
   Genes: WP_051621980.1

118. Phospholipase A1 (phosphatidylglycerol, n-C14:1) (periplasm)
   H2O + Phosphatidylglycerol (ditetradec-7-enoyl, n-C14:1) -> 2-Acyl-sn-glycero-3-phosphoglycerol (n-C14:1) + H+ + Tetradecenoate (n-C14:1)  (periplasm)

119. Phosphatidylglycerol phosphate phosphatase (periplasm, n-C16:0), EC 3.1.3.27
   H2O + Phosphatidylglycerophosphate (dihexadecanoyl, n-C16:0) -> Phosphatidylglycerol (dihexadecanoyl, n-C16:0) + Phosphate  (periplasm)
   Genes: WP_051621980.1

120. Phospholipase A1 (phosphatidylglycerol, n-C16:0) (periplasm)
   H2O + Phosphatidylglycerol (dihexadecanoyl, n-C16:0) -> 2-Acyl-sn-glycero-3-phosphoglycerol (n-C16:0) + H+ + Hexadecanoate (n-C16:0)  (periplasm)

121. Phosphatidylglycerol phosphate phosphatase (periplasm, n-C16:1), EC 3.1.3.27
   H2O + Phosphatidylglycerophosphate (dihexadec-9-enoyl, n-C16:1) -> Phosphatidylglycerol (dihexadec-9-enoyl, n-C16:1) + Phosphate  (periplasm)
   Genes: WP_051621980.1

122. Phospholipase A1 (phosphatidylglycerol, n-C16:1) (periplasm)
   H2O + Phosphatidylglycerol (dihexadec-9-enoyl, n-C16:1) -> 2-Acyl-sn-glycero-3-phosphoglycerol (n-C16:1) + H+ + Hexadecenoate (n-C16:1)  (periplasm)

123. Phosphatidylglycerol phosphate phosphatase (periplasm, n-C18:0), EC 3.1.3.27
   H2O + Phosphatidylglycerophosphate (dioctadecanoyl, n-C18:0) -> Phosphatidylglycerol (dioctadecanoyl, n-C18:0) + Phosphate  (periplasm)
   Genes: WP_051621980.1

124. Phospholipase A1 (phosphatidylglycerol, n-C18:0) (periplasm)
   H2O + Phosphatidylglycerol (dioctadecanoyl, n-C18:0) -> 2-Acyl-sn-glycero-3-phosphoglycerol (n-C18:0) + H+ + Octadecanoate (n-C18:0)  (periplasm)

125. Phosphatidylglycerol phosphate phosphatase (periplasm, n-C18:1), EC 3.1.3.27
   H2O + Phosphatidylglycerophosphate (dioctadec-11-enoyl, n-C18:1) -> Phosphatidylglycerol (dioctadec-11-enoyl, n-C18:1) + Phosphate  (periplasm)
   Genes: WP_051621980.1

126. Phospholipase A1 (phosphatidylglycerol, n-C18:1) (periplasm)
   H2O + Phosphatidylglycerol (dioctadec-11-enoyl, n-C18:1) -> 2-Acyl-sn-glycero-3-phosphoglycerol (n-C18:1) + H+ + Octadecenoate (n-C18:1)  (periplasm)

127. Phospholipase A1 (phosphatidate, n-C16:0) (periplasm), EC 3.1.1.32
   H2O + 1,2-dihexadecanoyl-sn-glycerol 3-phosphate -> 2-hexadecanoyl-sn-glycerol 3-phosphate + Hexadecanoate (n-C16:0)  (periplasm)

128. Phospholipase A1 (phosphatidylethanolamine, n-C12:0) (periplasm)
   H2O + Phosphatidylethanolamine (didodecanoyl, n-C12:0) -> 2-Acyl-sn-glycero-3-phosphoethanolamine (n-C12:0) + Dodecanoate (n-C12:0) + H+  (periplasm)

129. Phospholipase A1 (phosphatidylethanolamine, n-C14:0) (periplasm)
   H2O + Phosphatidylethanolamine (ditetradecanoyl, n-C14:0) -> 2-Acyl-sn-glycero-3-phosphoethanolamine (n-C14:0) + H+ + Tetradecanoate (n-C14:0)  (periplasm)

130. Phospholipase A1 (phosphatidylethanolamine, n-C14:1) (periplasm)
   H2O + Phosphatidylethanolamine (ditetradec-7-enoyl, n-C14:1) -> 2-Acyl-sn-glycero-3-phosphoethanolamine (n-C14:1) + H+ + Tetradecenoate (n-C14:1)  (periplasm)

131. Phospholipase A1 (phosphatidylethanolamine, n-C16:0) (periplasm), EC 3.1.1.32
   H2O + Phosphatidylethanolamine (dihexadecanoyl, n-C16:0) -> 2-Acyl-sn-glycero-3-phosphoethanolamine (n-C16:0) + H+ + Hexadecanoate (n-C16:0)  (periplasm)

132. Phospholipase A1 (phosphatidylethanolamine, n-C16:1) (periplasm)
   H2O + Phosphatidylethanolamine (dihexadec-9enoyl, n-C16:1) -> 2-Acyl-sn-glycero-3-phosphoethanolamine (n-C16:1) + H+ + Hexadecenoate (n-C16:1)  (periplasm)

133. Phospholipase A1 (phosphatidylethanolamine, n-C18:0) (periplasm), EC 3.1.1.32
   H2O + Phosphatidylethanolamine (dioctadecanoyl, n-C18:0) -> 2-Acyl-sn-glycero-3-phosphoethanolamine (n-C18:0) + H+ + Octadecanoate (n-C18:0)  (periplasm)

134. Phospholipase A1 (phosphatidylethanolamine, n-C18:1) (periplasm)
   H2O + Phosphatidylethanolamine (dioctadec-11-enoyl, n-C18:1) -> 2-Acyl-sn-glycero-3-phosphoethanolamine (n-C18:1) + H+ + Octadecenoate (n-C18:1)  (periplasm)

135. Sulfite reductase
   5 H+ + 3 NADH + Sulfite -> 3 H2O + Hydrogen sulfide + 3 NAD+  (cytosol)

Genes: WP_093142917.1, WP_031578692.1, WP_093141611.1, WP_093140254.1, WP_093140584.1, WP_093141112.1, WP_093140981.1, WP_093142421.1, WP_031578216.1, WP_093142666.1, WP_051621980.1, WP_093141308.1, WP_093140092.1, WP_093141477.1